# Protein modification > phosphorylation > CMGC protein kinase superfamily > CDK protein kinase families > protein kinase (CDKE/CDK8)

Organism: Schrenkiella parvula
Source: MapMan bin assignment (PLAZA 5.0)

Genes assigned to this bin (1):
- Sp2g26700

Identifier: 18.4.3.1.5
Parent bin: Protein modification > phosphorylation > CMGC protein kinase superfamily > CDK protein kinase families
